Organism: Elizabethkingia occulta. Proteins placed by automatic annotation (unreviewed entries).

Sub-pathway: (S)-malate from fumarate
Step 1 of 1: fumarate hydratase (EC 4.2.1.2). Genes: fumC (BAZ10_05895, A0A1T3MGN8)
  (S)-malate = fumarate + H2O [RHEA:12460]

Sub-pathway: oxaloacetate from (S)-malate (quinone route)
Step 1 of 1: malate dehydrogenase (quinone) (EC 1.1.5.4). Genes: mqo (BAZ10_17410, A0A1T3MYR3)
  (S)-malate + a quinone = a quinol + oxaloacetate [RHEA:46012]

Sub-pathway: isocitrate from oxaloacetate
Step 1 of 2: citrate synthase (unknown stereospecificity) (EC 2.3.3.16); citrate (Si)-synthase (EC 2.3.3.1). Genes: BAZ10_07055 (A0A1T3MHS4)
  oxaloacetate + acetyl-CoA + H2O = citrate + CoA + H(+) [RHEA:16845]
Step 1 of 2: citrate synthase (unknown stereospecificity) (EC 2.3.3.16); citrate (Si)-synthase (EC 2.3.3.1); 2-methylcitrate synthase (EC 2.3.3.5). Genes: BAZ10_16240 (A0A1T3MSV1)
  oxaloacetate + acetyl-CoA + H2O = citrate + CoA + H(+) [RHEA:16845]
  propanoyl-CoA + oxaloacetate + H2O = (2S,3S)-2-methylcitrate + CoA + H(+) [RHEA:23780]
Step 2 of 2: aconitate hydratase (EC 4.2.1.3). Genes: BAZ10_12070 (A0A1T3M9A5), BAZ10_06215 (A0A1T3MHC9)
  citrate = D-threo-isocitrate [RHEA:10336]

Sub-pathway: succinate from succinyl-CoA (ligase route)
Step 1 of 1: succinate--CoA ligase (ADP-forming) (EC 6.2.1.5); succinate--CoA ligase (GDP-forming) (EC 6.2.1.4). Genes: sucD (BAZ10_09510, A0A1T3MCA1), sucC (BAZ10_00895, A0A1T3MML2)
  succinate + ATP + CoA = succinyl-CoA + ADP + phosphate [RHEA:17661]
  GTP + succinate + CoA = succinyl-CoA + GDP + phosphate [RHEA:22120]

Pathway: tricarboxylic acid cycle (carbohydrate metabolism) in Elizabethkingia occulta.
